Transport, Inner Membrane in Peptoniphilus asaccharolyticus DSM 20463
Subsystem of EMBL GEMs Peptoniphilus asaccharolyticus DSM 20463, a genome-scale metabolic model of Peptoniphilus asaccharolyticus DSM 20463. It holds 56 reactions and 9 genes.
The model file names no subsystems; reactions are grouped by the subsystem or pathway that their identifiers have in BiGG, VMH, KEGG or MetaCyc, so a group may be only a fragment of its pathway.

- 1,2-Diacyl-sn-glycerol (ditetradecanoyl, n-C14:0) [periplasm] → 1,2-Diacyl-sn-glycerol (ditetradecanoyl, n-C14:0) [cytosol]. 1,2 diacylglycerol transport via flipping (periplasm to cytoplasm, n-C14:0), no gene assigned.
- 1,2-Diacyl-sn-glycerol (dihexadecanoyl, n-C16:0) [periplasm] → 1,2-Diacyl-sn-glycerol (dihexadecanoyl, n-C16:0) [cytosol]. 1,2 diacylglycerol transport via flipping (periplasm to cytoplasm, n-C16:0), no gene assigned.
- 1,2-Diacyl-sn-glycerol (dioctadecanoyl, n-C18:0) [periplasm] → 1,2-Diacyl-sn-glycerol (dioctadecanoyl, n-C18:0) [cytosol]. 1,2 diacylglycerol transport via flipping (periplasm to cytoplasm, n-C18:0), no gene assigned.
- 2-dodecanoyl-sn-glycerol 3-phosphate [periplasm] → 2-dodecanoyl-sn-glycerol 3-phosphate [cytosol]. 2-Acyl-sn-glycero-3-phosphatidate (n-C12:0) transporter via facilitated diffusion (periplasm), no gene assigned.
- 2-hexadec-9-enoyl-sn-glycerol 3-phosphate [periplasm] → 2-hexadec-9-enoyl-sn-glycerol 3-phosphate [cytosol]. 2-Acyl-sn-glycero-3-phosphatidate (n-C16:1) transporter via facilitated diffusion (periplasm), no gene assigned.
- 2-octadec-11-enoyl-sn-glycerol 3-phosphate [periplasm] → 2-octadec-11-enoyl-sn-glycerol 3-phosphate [cytosol]. 2-Acyl-sn-glycero-3-phosphatidate (n-C18:1) transporter via facilitated diffusion (periplasm), no gene assigned.
- 2-Acyl-sn-glycero-3-phosphoethanolamine (n-C12:0) [periplasm] → 2-Acyl-sn-glycero-3-phosphoethanolamine (n-C12:0) [cytosol]. 2-Acyl-sn-glycero-3-phosphoethanolamine (n-C12:0) transporter via facilitated diffusion (periplasm), no gene assigned.
- 2-Acyl-sn-glycero-3-phosphoethanolamine (n-C14:0) [periplasm] → 2-Acyl-sn-glycero-3-phosphoethanolamine (n-C14:0) [cytosol]. 2-Acyl-sn-glycero-3-phosphoethanolamine (n-C14:0) transporter via facilitated diffusion (periplasm), no gene assigned.
- 2-Acyl-sn-glycero-3-phosphoethanolamine (n-C14:1) [periplasm] → 2-Acyl-sn-glycero-3-phosphoethanolamine (n-C14:1) [cytosol]. 2-Acyl-sn-glycero-3-phosphoethanolamine (n-C14:1) transporter via facilitated diffusion (periplasm), no gene assigned.
- 2-Acyl-sn-glycero-3-phosphoethanolamine (n-C16:0) [periplasm] → 2-Acyl-sn-glycero-3-phosphoethanolamine (n-C16:0) [cytosol]. 2-Acyl-sn-glycero-3-phosphoethanolamine (n-C16:0) transporter via facilitated diffusion (periplasm), no gene assigned.
- 2-Acyl-sn-glycero-3-phosphoethanolamine (n-C16:1) [periplasm] → 2-Acyl-sn-glycero-3-phosphoethanolamine (n-C16:1) [cytosol]. 2-Acyl-sn-glycero-3-phosphoethanolamine (n-C16:1) transporter via facilitated diffusion (periplasm), no gene assigned.
- 2-Acyl-sn-glycero-3-phosphoethanolamine (n-C18:0) [periplasm] → 2-Acyl-sn-glycero-3-phosphoethanolamine (n-C18:0) [cytosol]. 2-Acyl-sn-glycero-3-phosphoethanolamine (n-C18:0) transporter via facilitated diffusion (periplasm), no gene assigned.
- 2-Acyl-sn-glycero-3-phosphoethanolamine (n-C18:1) [periplasm] → 2-Acyl-sn-glycero-3-phosphoethanolamine (n-C18:1) [cytosol]. 2-Acyl-sn-glycero-3-phosphoethanolamine (n-C18:1) transporter via facilitated diffusion (periplasm), no gene assigned.
- 2-Acyl-sn-glycero-3-phosphoglycerol (n-C12:0) [periplasm] → 2-Acyl-sn-glycero-3-phosphoglycerol (n-C12:0) [cytosol]. 2-Acyl-sn-glycero-3-phosphoglycerol (n-C12:0) transporter via facilitated diffusion (periplasm), no gene assigned.
- H+ [periplasm] + 3-Oxoadipate [periplasm] ⇌ H+ [cytosol] + 3-Oxoadipate [cytosol]. 3OXOADPt LPAREN pp RPAREN, no gene assigned.
- Adenine [periplasm] + H+ [periplasm] ⇌ Adenine [cytosol] + H+ [cytosol]. Adenine transport via proton symport (reversible) (periplasm), encoded by WP_084229940.1.
- Adenosine [periplasm] + H+ [periplasm] ⇌ Adenosine [cytosol] + H+ [cytosol]. Adenosine transport in via proton symport (periplasm), no gene assigned.
- ATP [cytosol] + H2O [cytosol] + Calcium [periplasm] → ADP [cytosol] + Calcium [cytosol] + H+ [cytosol] + Phosphate [cytosol]. Calcium transport via ABC system (periplasm) (EC 3.6.3.8), no gene assigned.
- ATP [cytosol] + L-Cysteine [cytosol] + H2O [cytosol] → ADP [cytosol] + H+ [cytosol] + Phosphate [cytosol] + L-Cysteine [periplasm]. L-cysteine export via ABC system (cytoplasm to periplasm) (EC 3.6.3.21), encoded by WP_084231353.1 and WP_084231354.1.
- Cytidine [periplasm] + H+ [periplasm] ⇌ Cytidine [cytosol] + H+ [cytosol]. Cytidine transport in via proton symport (periplasm), no gene assigned.
- H+ [periplasm] + Deoxyribose [periplasm] ⇌ H+ [cytosol] + Deoxyribose [cytosol]. Deoxy D ribose transport via proton symport periplasm, no gene assigned.
- GTP [cytosol] + H2O [cytosol] + Fe2+ [periplasm] → Fe2+ [cytosol] + GDP [cytosol] + H+ [cytosol] + Phosphate [cytosol]. Iron (II) transport via ABC system (GTP) (periplasm), encoded by WP_084230339.1.
- GTP [cytosol] + H2O [cytosol] + Fe3+ [periplasm] → Fe3+ [cytosol] + GDP [cytosol] + H+ [cytosol] + Phosphate [cytosol]. Iron (III) transport via ABC system (GTP) (periplasm), encoded by WP_084230339.1.
- D-Fructuronate [periplasm] + H+ [periplasm] ⇌ D-Fructuronate [cytosol] + H+ [cytosol]. D-fructuronate transport via proton symport, reversible (periplasm), no gene assigned.
- L-Glutamate [periplasm] + Sodium [periplasm] → L-Glutamate [cytosol] + Sodium [cytosol]. Na+/glutamate symport (periplasm), encoded by WP_084229716.1.
- Glycerol [cytosol] ⇌ Glycerol [periplasm]. Glycerol transport via channel (periplasm), spontaneous (no gene).
- H2O [periplasm] ⇌ H2O [cytosol]. H2O transport via diffusion (periplasm), spontaneous (no gene).
- H+ [periplasm] + Hexanoate (n-C6:0) [periplasm] ⇌ H+ [cytosol] + Hexanoate (n-C6:0) [cytosol]. Hexanoate transport via proton symport, reversible (periplasm), no gene assigned.
- L-alanine-L-glutamate [periplasm] + H+ [periplasm] → L-alanine-L-glutamate [cytosol] + H+ [cytosol]. L-alanyl-L-glutamate transport in via proton symport (periplasm), no gene assigned.
- H+ [periplasm] + Mn2+ [periplasm] → H+ [cytosol] + Mn2+ [cytosol]. Manganese (Mn+2) transport in via proton symport (periplasm), encoded by WP_084231592.1.
- H+ [periplasm] + Nicotinate [periplasm] → H+ [cytosol] + Nicotinate [cytosol]. Nicotinic acid transport via proton symport  periplasm, no gene assigned.
- ATP [cytosol] + H2O [cytosol] + 1,2-didodecanoyl-sn-glycerol 3-phosphate [cytosol] → ADP [cytosol] + H+ [cytosol] + Phosphate [cytosol] + 1,2-didodecanoyl-sn-glycerol 3-phosphate [periplasm]. Phosphatidate transport via ABC system (n-C12:0, periplasm), encoded by WP_084231279.1.
- ATP [cytosol] + H2O [cytosol] + 1,2-ditetradecanoyl-sn-glycerol 3-phosphate [cytosol] → ADP [cytosol] + H+ [cytosol] + Phosphate [cytosol] + 1,2-ditetradecanoyl-sn-glycerol 3-phosphate [periplasm]. Phosphatidate transport via ABC system (n-C14:0, periplasm), encoded by WP_084231279.1.
- ATP [cytosol] + H2O [cytosol] + 1,2-dihexadecanoyl-sn-glycerol 3-phosphate [cytosol] → ADP [cytosol] + H+ [cytosol] + Phosphate [cytosol] + 1,2-dihexadecanoyl-sn-glycerol 3-phosphate [periplasm]. Phosphatidate transport via ABC system (n-C16:0, periplasm), encoded by WP_084231279.1.
- ATP [cytosol] + H2O [cytosol] + 1,2-dihexadec-9-enoyl-sn-glycerol 3-phosphate [cytosol] → ADP [cytosol] + H+ [cytosol] + Phosphate [cytosol] + 1,2-dihexadec-9-enoyl-sn-glycerol 3-phosphate [periplasm]. Phosphatidate transport via ABC system (n-C16:1, periplasm), encoded by WP_084231279.1.
- ATP [cytosol] + H2O [cytosol] + 1,2-dioctadecanoyl-sn-glycerol 3-phosphate [cytosol] → ADP [cytosol] + H+ [cytosol] + Phosphate [cytosol] + 1,2-dioctadecanoyl-sn-glycerol 3-phosphate [periplasm]. Phosphatidate transport via ABC system (n-C18:0, periplasm), encoded by WP_084231279.1.
- ATP [cytosol] + H2O [cytosol] + 1,2-dioctadec-11-enoyl-sn-glycerol 3-phosphate [cytosol] → ADP [cytosol] + H+ [cytosol] + Phosphate [cytosol] + 1,2-dioctadec-11-enoyl-sn-glycerol 3-phosphate [periplasm]. Phosphatidate transport via ABC system (n-C18:1, periplasm), encoded by WP_084231279.1.
- ATP [cytosol] + H2O [cytosol] + Phosphatidylethanolamine (didodecanoyl, n-C12:0) [cytosol] → ADP [cytosol] + H+ [cytosol] + Phosphate [cytosol] + Phosphatidylethanolamine (didodecanoyl, n-C12:0) [periplasm]. Phosphatidylethanolamine transport via ABC system (n-C12:0, periplasm), encoded by WP_084231279.1.
- ATP [cytosol] + H2O [cytosol] + Phosphatidylethanolamine (ditetradecanoyl, n-C14:0) [cytosol] → ADP [cytosol] + H+ [cytosol] + Phosphate [cytosol] + Phosphatidylethanolamine (ditetradecanoyl, n-C14:0) [periplasm]. Phosphatidylethanolamine transport via ABC system (n-C14:0, periplasm), encoded by WP_084231279.1.
- ATP [cytosol] + H2O [cytosol] + Phosphatidylethanolamine (ditetradec-7-enoyl, n-C14:1) [cytosol] → ADP [cytosol] + H+ [cytosol] + Phosphate [cytosol] + Phosphatidylethanolamine (ditetradec-7-enoyl, n-C14:1) [periplasm]. Phosphatidylethanolamine transport via ABC system (n-C14:1, periplasm), encoded by WP_084231279.1.
- ATP [cytosol] + H2O [cytosol] + Phosphatidylethanolamine (dihexadecanoyl, n-C16:0) [cytosol] → ADP [cytosol] + H+ [cytosol] + Phosphate [cytosol] + Phosphatidylethanolamine (dihexadecanoyl, n-C16:0) [periplasm]. Phosphatidylethanolamine transport via ABC system (n-C16:0, periplasm), encoded by WP_084231279.1.
- ATP [cytosol] + H2O [cytosol] + Phosphatidylethanolamine (dihexadec-9enoyl, n-C16:1) [cytosol] → ADP [cytosol] + H+ [cytosol] + Phosphate [cytosol] + Phosphatidylethanolamine (dihexadec-9enoyl, n-C16:1) [periplasm]. Phosphatidylethanolamine transport via ABC system (n-C16:1, periplasm), encoded by WP_084231279.1.
- ATP [cytosol] + H2O [cytosol] + Phosphatidylethanolamine (dioctadecanoyl, n-C18:0) [cytosol] → ADP [cytosol] + H+ [cytosol] + Phosphate [cytosol] + Phosphatidylethanolamine (dioctadecanoyl, n-C18:0) [periplasm]. Phosphatidylethanolamine transport via ABC system (n-C18:0, periplasm), encoded by WP_084231279.1.
- ATP [cytosol] + H2O [cytosol] + Phosphatidylethanolamine (dioctadec-11-enoyl, n-C18:1) [cytosol] → ADP [cytosol] + H+ [cytosol] + Phosphate [cytosol] + Phosphatidylethanolamine (dioctadec-11-enoyl, n-C18:1) [periplasm]. Phosphatidylethanolamine transport via ABC system (n-C18:1, periplasm), encoded by WP_084231279.1.
- ATP [cytosol] + H2O [cytosol] + Phosphatidylglycerol (didodecanoyl, n-C12:0) [cytosol] → ADP [cytosol] + H+ [cytosol] + Phosphate [cytosol] + Phosphatidylglycerol (didodecanoyl, n-C12:0) [periplasm]. Phosphatidylglycerol transport via ABC system (n-C12:0, periplasm), encoded by WP_084231279.1.
- ATP [cytosol] + H2O [cytosol] + Phosphatidylglycerol (ditetradecanoyl, n-C14:0) [cytosol] → ADP [cytosol] + H+ [cytosol] + Phosphate [cytosol] + Phosphatidylglycerol (ditetradecanoyl, n-C14:0) [periplasm]. Phosphatidylglycerol transport via ABC system (n-C14:0, periplasm), encoded by WP_084231279.1.
- ATP [cytosol] + H2O [cytosol] + Phosphatidylglycerol (dihexadecanoyl, n-C16:0) [cytosol] → ADP [cytosol] + H+ [cytosol] + Phosphate [cytosol] + Phosphatidylglycerol (dihexadecanoyl, n-C16:0) [periplasm]. Phosphatidylglycerol transport via ABC system (n-C16:0, periplasm), encoded by WP_084231279.1.
- ATP [cytosol] + H2O [cytosol] + Phosphatidylglycerol (dihexadec-9-enoyl, n-C16:1) [cytosol] → ADP [cytosol] + H+ [cytosol] + Phosphate [cytosol] + Phosphatidylglycerol (dihexadec-9-enoyl, n-C16:1) [periplasm]. Phosphatidylglycerol transport via ABC system (n-C16:1, periplasm), encoded by WP_084231279.1.
- ATP [cytosol] + H2O [cytosol] + Phosphatidylglycerol (dioctadecanoyl, n-C18:0) [cytosol] → ADP [cytosol] + H+ [cytosol] + Phosphate [cytosol] + Phosphatidylglycerol (dioctadecanoyl, n-C18:0) [periplasm]. Phosphatidylglycerol transport via ABC system (n-C18:0, periplasm), encoded by WP_084231279.1.
- ATP [cytosol] + H2O [cytosol] + Phosphatidylglycerophosphate (didodecanoyl, n-C12:0) [cytosol] → ADP [cytosol] + H+ [cytosol] + Phosphate [cytosol] + Phosphatidylglycerophosphate (didodecanoyl, n-C12:0) [periplasm]. Phosphatidylglycerophosphate transport via ABC system (n-C12:0, periplasm), encoded by WP_084231279.1.
- H2O [cytosol] + Diphosphate [cytosol] → 2 Phosphate [cytosol] + H+ [periplasm]. Inorganic diphosphatase (one proton translocation) (periplasm) (EC 3.6.1.1), encoded by WP_084230956.1.
- H+ [periplasm] + Uridine [periplasm] ⇌ H+ [cytosol] + Uridine [cytosol]. Uridine transport in via proton symport (periplasm), no gene assigned.
- H+ [periplasm] + D Arabinose [periplasm] → H+ [cytosol] + D Arabinose [cytosol]. D-arabinose transport via proton symport (periplasm), no gene assigned.
- H+ [periplasm] + D Arabinose [cytosol] → H+ [cytosol] + D Arabinose [periplasm]. D-arabinose transport via proton antiport (periplasm), encoded by WP_084231707.1.
- ATP [cytosol] + Reduced glutathione [cytosol] + H2O [cytosol] → ADP [cytosol] + H+ [cytosol] + Phosphate [cytosol] + Reduced glutathione [periplasm]. Glutathione export via ABC system (cytoplasm to periplasm), encoded by WP_084231353.1 and WP_084231354.1.
- ATP [cytosol] + H2O [cytosol] + Reduced glutathione [periplasm] → ADP [cytosol] + Reduced glutathione [cytosol] + H+ [cytosol] + Phosphate [cytosol]. Reduced glutathione via ABC system (periplasm), no gene assigned.

Genes: WP_084229940.1, WP_084231353.1, WP_084231354.1, WP_084231707.1, WP_084230339.1, WP_084229716.1, WP_084231592.1, WP_084231279.1, WP_084230956.1